Cysteine and methionine metabolism in unclassified Clostridiales 2 (metagenomic species pangenome msp_1189)
Subsystem of Gut microbiome atlas model msp_1189, a genome-scale metabolic model of unclassified Clostridiales 2 (metagenomic species pangenome msp_1189). It holds 25 reactions.
The model file names no subsystems; reactions are grouped by the subsystem or pathway that their identifiers have in BiGG, VMH, KEGG or MetaCyc, so a group may be only a fragment of its pathway.

1. serine O-acetyltransferase (rxn00423), EC 2.3.1.30
   Acetyl-CoA + L-Serine => CoA + O-Acetyl-L-serine  (cytosol)

2. L-Serine hydro-lyase (deaminating) (rxn00426), EC 4.3.1.17
   L-Serine <=> H2O + Dehydroalanine  (cytosol)

3. L-Cysteine L-homocysteine-lyase (deaminating) (rxn00566), EC 4.1.99.1, 4.4.1.1, 4.4.1.8
   H2O + L-Cysteine => NH3 + Pyruvate + H2S  (cytosol)

4. L-Cystine Lysteine-lyase (deaminating) (rxn01735), EC 4.4.1.1, 4.4.1.8
   H2O + L-Cystine <=> NH3 + Pyruvate + Thiocysteine  (cytosol)

5. O-Acetyl-L-homoserine acetate-lyase (adding methanethiol) (rxn00952), EC 2.5.1.49, 4.2.99.8, 4.2.99.10
   H2S + O-Acetyl-L-homoserine => Acetate + H+ + Homocysteine  (cytosol)

6. 5-Methyltetrahydrofolate:L-homocysteine S-methyltransferase (rxn00693), EC 2.1.1.13, 2.1.1.14
   5-Methyltetrahydrofolate + Homocysteine => L-Methionine + Tetrahydrofolate  (cytosol)

7. ATP:L-methione S-adenosyltransferase (rxn00126), EC 2.5.1.6
   H2O + ATP + L-Methionine <=> Phosphate + PPi + S-Adenosyl-L-methionine  (cytosol)

8. S-Adenosyl-L-methionine carboxy-lyase (rxn00127), EC 4.1.1.50
   S-Adenosyl-L-methionine + H+ => CO2 + S-Adenosylmethioninamine  (cytosol)

9. S-Adenosylmethioninamine:putrescine 3-aminopropyltransferase (rxn01406), EC 2.5.1.16
   Putrescine + S-Adenosylmethioninamine => H+ + 5-Methylthioadenosine + Spermidine  (cytosol)

10. Methylthioadenosine methylthioribohydrolase (rxn01021), EC 3.2.2.16, 3.2.2.9
   H2O + 5-Methylthioadenosine <=> Adenine + 5-Methylthio-D-ribose  (cytosol)

11. S-Adenosyl-L-homocysteine homocysteinylribohydrolase (rxn00143), EC 3.2.2.9
   H2O + S-Adenosyl-homocysteine <=> Adenine + S-Ribosylhomocysteine  (cytosol)

12. 5'-Methylthioadenosine:orthophosphate (rxn01022), EC 2.4.2.28
   Phosphate + H+ + 5-Methylthioadenosine <=> Adenine + methylthioribose-1-phosphate  (cytosol)

13. 5-Methylthio-5-deoxy-D-ribose-1-phosphate ketol-isomerase (rxn03057), EC 5.3.1.23
   methylthioribose-1-phosphate <=> methylthioribulose-1-phosphate  (cytosol)

14. S-Methyl-5-thio-D-ribulose-1-phosphate hydro-lyase (rxn05104), EC 4.2.1.109
   methylthioribulose-1-phosphate => H2O + 2,3-diketo5-methylthio-1-phosphopentane  (cytosol)

15. 2,3-diketo-5-methylthiopentyl-1-phosphate enolase (rxn05105), EC 3.1.3.77
   2,3-diketo5-methylthio-1-phosphopentane <=> H+ + 2-Hydroxy-3-keto-5-methylthiopentenyl-1-phosphate  (cytosol)

16. 2-hydroxy-3-keto-5-methylthiopentenyl-1-phosphate phophatase (rxn05106), EC 3.1.3.77
   H2O + 2-Hydroxy-3-keto-5-methylthiopentenyl-1-phosphate => Phosphate + H+ + 1,2-dihydroxy-3-keto-5-methylthiopentene  (cytosol)

17. 1,2-dihydroxy-5-(methylthio)pent-1-en-3-one:oxygen oxidoreductase (rxn05092), EC 1.13.11.54
   O2 + 1,2-dihydroxy-3-keto-5-methylthiopentene => Formate + H+ + 4-methylthio 2-oxobutyrate  (cytosol)

18. 2-keto-4-methylthiobutyrate transamination (rxn05108), EC 2.6.1.5, 2.6.1.57
   L-Glutamate + 4-methylthio 2-oxobutyrate <=> 2-Oxoglutarate + L-Methionine  (cytosol)

19. L-Methionine methanethiol-lyase (deaminating) (rxn00456), EC 4.4.1.11
   H2O + L-Methionine <=> NH3 + 2-Oxobutyrate + MTTL  (cytosol)

20. S-Adenosyl-L-methionine:DNA (cytosine-5-)-methyltransferase (rxn06799), EC 2.1.1.37
   S-Adenosyl-L-methionine + DNA cytosine => S-Adenosyl-homocysteine + H+ + DNA 5-methylcytosine  (cytosol)

21. L-Cysteine:oxygen oxidoreductase (rxn00645), EC 1.13.11.20
   O2 + L-Cysteine => H+ + 3-Sulfinoalanine  (cytosol)

22. 3-Mercaptolactate:NAD+ oxidoreductase (rxn02228), EC 1.1.1.27
   NADH + H+ + Mercaptopyruvate => NAD + 3-Mercaptolactate  (cytosol)

23. L-methionine:oxidized-thioredoxin S-oxidoreductase (rxn06077), EC 1.8.4.13, 1.8.4.14
   L-Methionine S-oxide + trdrd => H2O + L-Methionine + trdox  (cytosol)

24. O-Acetyl-L-homoserine acetate-lyase (adding methanethiol) (rxn06078), EC 2.5.1.49
   H2S2O3 + O-Acetyl-L-homoserine + trdrd => Acetate + Sulfite + Homocysteine + trdox  (cytosol)

25. L-cysteate bisulfite-lyase (deaminating) (rxn07450), EC 4.4.1.25
   H2O + L-Cysteate => NH3 + Pyruvate + Sulfite  (cytosol)